Peptidoglycan biosynthesis - Vibrio antiquarius
KEGG pathway vex00550
Organism: Vibrio antiquarius (Prokaryotes > Bacteria > other Gammaproteobacteria > Vibrio)
Genes are placed on KEGG's reference pathway by orthology. The organism may not use every step.
Class: Metabolism > Glycan biosynthesis and metabolism

Peptidoglycan is a macromolecule made of long aminosugar strands cross-linked by short peptides. It forms the cell wall in bacteria surrounding the cytoplasmic membrane. The glycan strands are typically comprised of repeating N-acetylglucosamine (GlcNAc) and N-acetylmuramic acid (MurNAc) disaccharides. Each MurNAc is linked to a peptide of three to five amino acid residues. Disaccharide subunits are first assembled on the cytoplasmic side of the bacterial membrane on a polyisoprenoid anchor (lipid I and II). Polymerization of disaccharide subunits by transglycosylases and cross-linking of glycan strands by transpeptidases occur on the other side of the membrane. Bacterial cell wall biosynthesis inhibitors form a major class of antibiotics.

[Reactions]
  UDP-N-acetyl-alpha-D-glucosamine => UDP-N-acetyl-3-(1-carboxyvinyl)-D-glucosamine. Phosphoenolpyruvate + UDP-N-acetyl-alpha-D-glucosamine <=> UDP-N-acetyl-3-(1-carboxyvinyl)-D-glucosamine + Orthophosphate (R00660, EC 2.5.1.7). Catalysed by UDP-N-acetylglucosamine 1-carboxyvinyltransferase: VEA_002415.
  UDP-N-acetyl-3-(1-carboxyvinyl)-D-glucosamine => UDP-N-acetylmuramate. UDP-N-acetylmuramate + NAD+ <=> UDP-N-acetyl-3-(1-carboxyvinyl)-D-glucosamine + NADH + H+ (R03191, EC 1.3.1.98). Catalysed by UDP-N-acetylmuramate dehydrogenase: VEA_002162.
  UDP-N-acetylmuramate => UDP-N-acetylmuramoyl-L-alanine. ATP + UDP-N-acetylmuramate + L-Alanine <=> ADP + Orthophosphate + UDP-N-acetylmuramoyl-L-alanine (R03193, EC 6.3.2.8). Catalysed by UDP-N-acetylmuramate--alanine ligase: VEA_004489.
  UDP-N-acetylmuramoyl-L-alanine => UDP-N-acetylmuramoyl-L-alanyl-D-glutamate. ATP + UDP-N-acetylmuramoyl-L-alanine + D-Glutamate <=> ADP + Orthophosphate + UDP-N-acetylmuramoyl-L-alanyl-D-glutamate (R02783, EC 6.3.2.9). Catalysed by UDP-N-acetylmuramoylalanine--D-glutamate ligase: VEA_004492.
  UDP-N-acetylmuramoyl-L-alanyl-gamma-D-glutamyl-L-lysine + D-Alanyl-D-alanine => UDPMurNAc(oyl-L-Ala-D-gamma-Glu-L-Lys-D-Ala-D-Ala). ATP + UDP-N-acetylmuramoyl-L-alanyl-gamma-D-glutamyl-L-lysine + D-Alanyl-D-alanine <=> ADP + Orthophosphate + UDPMurNAc(oyl-L-Ala-D-gamma-Glu-L-Lys-D-Ala-D-Ala) (R04573, EC 6.3.2.10). Catalysed by UDP-N-acetylmuramoyl-tripeptide--D-alanyl-D-alanine ligase: VEA_004494.
  UDPMurNAc(oyl-L-Ala-D-gamma-Glu-L-Lys-D-Ala-D-Ala) + di-trans,poly-cis-Undecaprenyl phosphate => MurAc(oyl-L-Ala-D-gamma-Glu-L-Lys-D-Ala-D-Ala)-diphospho-undecaprenol. UDPMurNAc(oyl-L-Ala-D-gamma-Glu-L-Lys-D-Ala-D-Ala) + di-trans,poly-cis-Undecaprenyl phosphate <=> UMP + MurAc(oyl-L-Ala-D-gamma-Glu-L-Lys-D-Ala-D-Ala)-diphospho-undecaprenol (R05629, EC 2.7.8.13). Catalysed by phospho-N-acetylmuramoyl-pentapeptide-transferase: VEA_004493.
  MurAc(oyl-L-Ala-D-gamma-Glu-L-Lys-D-Ala-D-Ala)-diphospho-undecaprenol => Undecaprenyl-diphospho-N-acetylmuramoyl-(N-acetylglucosamine)-L-alanyl-gamma-D-glutamyl-L-lysyl-D-alanyl-D-alanine. MurAc(oyl-L-Ala-D-gamma-Glu-L-Lys-D-Ala-D-Ala)-diphospho-undecaprenol + UDP-N-acetyl-alpha-D-glucosamine <=> Undecaprenyl-diphospho-N-acetylmuramoyl-(N-acetylglucosamine)-L-alanyl-gamma-D-glutamyl-L-lysyl-D-alanyl-D-alanine + UDP (R05662, EC 2.4.1.227). Catalysed by UDP-N-acetylglucosamine--N-acetylmuramyl-(pentapeptide) pyrophosphoryl-undecaprenol N-acetylglucosamine transferase: VEA_004490.
  UDP-N-acetylmuramoyl-L-alanyl-D-glutamate => UDP-N-acetylmuramoyl-L-alanyl-gamma-D-glutamyl-meso-2,6-diaminopimelate. ATP + UDP-N-acetylmuramoyl-L-alanyl-D-glutamate + meso-2,6-Diaminoheptanedioate <=> ADP + Orthophosphate + UDP-N-acetylmuramoyl-L-alanyl-gamma-D-glutamyl-meso-2,6-diaminopimelate (R02788, EC 6.3.2.13). Catalysed by UDP-N-acetylmuramoyl-L-alanyl-D-glutamate--2,6-diaminopimelate ligase: VEA_004495.
  UDP-N-acetylmuramoyl-L-alanyl-gamma-D-glutamyl-meso-2,6-diaminopimelate + D-Alanyl-D-alanine => UDP-N-acetylmuramoyl-L-alanyl-D-glutamyl-6-carboxy-L-lysyl-D-alanyl-D-alanine. ATP + UDP-N-acetylmuramoyl-L-alanyl-gamma-D-glutamyl-meso-2,6-diaminopimelate + D-Alanyl-D-alanine <=> ADP + Orthophosphate + UDP-N-acetylmuramoyl-L-alanyl-D-glutamyl-6-carboxy-L-lysyl-D-alanyl-D-alanine (R04617, EC 6.3.2.10). Catalysed by UDP-N-acetylmuramoyl-tripeptide--D-alanyl-D-alanine ligase: VEA_004494.
  UDP-N-acetylmuramoyl-L-alanyl-D-glutamyl-6-carboxy-L-lysyl-D-alanyl-D-alanine + di-trans,poly-cis-Undecaprenyl phosphate => Undecaprenyl-diphospho-N-acetylmuramoyl-L-alanyl-D-glutamyl-meso-2,6-diaminopimeloyl-D-alanyl-D-alanine. UDP-N-acetylmuramoyl-L-alanyl-D-glutamyl-6-carboxy-L-lysyl-D-alanyl-D-alanine + di-trans,poly-cis-Undecaprenyl phosphate <=> UMP + Undecaprenyl-diphospho-N-acetylmuramoyl-L-alanyl-D-glutamyl-meso-2,6-diaminopimeloyl-D-alanyl-D-alanine (R05630, EC 2.7.8.13). Catalysed by phospho-N-acetylmuramoyl-pentapeptide-transferase: VEA_004493.
  Undecaprenyl-diphospho-N-acetylmuramoyl-L-alanyl-D-glutamyl-meso-2,6-diaminopimeloyl-D-alanyl-D-alanine => Undecaprenyl-diphospho-N-acetylmuramoyl-(N-acetylglucosamine)-L-alanyl-D-glutamyl-meso-2,6-diaminopimeloyl-D-alanyl-D-alanine. Undecaprenyl-diphospho-N-acetylmuramoyl-L-alanyl-D-glutamyl-meso-2,6-diaminopimeloyl-D-alanyl-D-alanine + UDP-N-acetyl-alpha-D-glucosamine <=> Undecaprenyl-diphospho-N-acetylmuramoyl-(N-acetylglucosamine)-L-alanyl-D-glutamyl-meso-2,6-diaminopimeloyl-D-alanyl-D-alanine + UDP (R05032, EC 2.4.1.227). Catalysed by UDP-N-acetylglucosamine--N-acetylmuramyl-(pentapeptide) pyrophosphoryl-undecaprenol N-acetylglucosamine transferase: VEA_004490.
  UDP-N-acetyl-3-(1-carboxyvinyl)-D-glucosamine => UDP-N-acetylmuramate. UDP-N-acetylmuramate + NADP+ <=> UDP-N-acetyl-3-(1-carboxyvinyl)-D-glucosamine + NADPH + H+ (R03192, EC 1.3.1.98). Catalysed by UDP-N-acetylmuramate dehydrogenase: VEA_002162.
  D-Alanine <=> D-Alanyl-D-alanine. ATP + 2 D-Alanine <=> ADP + Orthophosphate + D-Alanyl-D-alanine (R01150, EC 6.3.2.4). Catalysed by D-alanine-D-alanine ligase: VEA_000154.
  trans,trans-Farnesyl diphosphate => di-trans,poly-cis-Undecaprenyl diphosphate. trans,trans-Farnesyl diphosphate + 8 Isopentenyl diphosphate <=> di-trans,poly-cis-Undecaprenyl diphosphate + 8 Diphosphate (R06447, EC 2.5.1.31). Catalysed by undecaprenyl diphosphate synthase: VEA_002750.
  di-trans,poly-cis-Undecaprenyl diphosphate => di-trans,poly-cis-Undecaprenyl phosphate. di-trans,poly-cis-Undecaprenyl diphosphate + H2O <=> di-trans,poly-cis-Undecaprenyl phosphate + Orthophosphate (R05627, EC 3.6.1.27). Catalysed by undecaprenyl-diphosphatase: VEA_001615; undecaprenyl-diphosphatase: VEA_001653.

[Other genes on the map]
  VEA_001106: monofunctional biosynthetic peptidoglycan transglycosylase [K03814; EC 2.4.99.28]
  VEA_002321: multimodular transpeptidase-transglycosylase [K05366; EC 2.4.99.28, 3.4.16.4]
  VEA_002568: multimodular transpeptidase-transglycosylase [K05365; EC 2.4.99.28, 3.4.16.4]
  VEA_004222: penicillin-binding protein 2 (PBP-2) [K05515; EC 3.4.16.4]
  VEA_004496: cell division protein FtsI (Peptidoglycan synthetase) [K03587; EC 3.4.16.4]
  VEA_001131: D-alanyl-D-alanine carboxypeptidase [K07258; EC 3.4.16.4]
  VEA_000595: D-alanyl-D-alanine carboxypeptidase [K07258; EC 3.4.16.4]
  VEA_004225: D-alanyl-D-alanine carboxypeptidase [K07258; EC 3.4.16.4]
  VEA_002598: D-alanyl-D-alanine carboxypeptidase [K07259; EC 3.4.16.4, 3.4.21.-]

[Compounds on the reference map, across all species]
UDP-N-acetyl-alpha-D-glucosamine; D-Alanine; trans,trans-Farnesyl diphosphate; UDP-N-acetylmuramoyl-L-alanyl-D-glutamate; D-Alanyl-D-alanine; UDP-N-acetylmuramate; UDP-N-acetylmuramoyl-L-alanine; di-trans,poly-cis-Undecaprenyl diphosphate; UDP-N-acetyl-3-(1-carboxyvinyl)-D-glucosamine; UDPMurNAc(oyl-L-Ala-D-gamma-Glu-L-Lys-D-Ala-D-Ala); MurAc(oyl-L-Ala-D-gamma-Glu-L-Lys-D-Ala-D-Ala)-diphospho-undecaprenol; UDP-N-acetylmuramoyl-L-alanyl-gamma-D-glutamyl-meso-2,6-diaminopimelate; UDP-N-acetylmuramoyl-L-alanyl-D-glutamyl-6-carboxy-L-lysyl-D-alanyl-D-alanine; UDP-N-acetylmuramoyl-L-alanyl-gamma-D-glutamyl-L-lysine; Undecaprenyl-diphospho-N-acetylmuramoyl-(N-acetylglucosamine)-L-alanyl-gamma-D-glutamyl-L-lysyl-D-alanyl-D-alanine; Undecaprenyl-diphospho-N-acetylmuramoyl-(N-acetylglucosamine)-L-alanyl-D-isoglutaminyl-L-lysyl-D-alanyl-D-alanine; Undecaprenyl-diphospho-N-acetylmuramoyl-(N-acetylglucosamine)-L-alanyl-D-isoglutaminyl-L-lysyl-(glycyl)5-D-alanyl-D-alanine; Crosslinked peptidoglycan; Undecaprenyl-diphospho-N-acetylmuramoyl-L-alanyl-D-glutamyl-meso-2,6-diaminopimeloyl-D-alanyl-D-alanine; Undecaprenyl-diphospho-N-acetylmuramoyl-(N-acetylglucosamine)-L-alanyl-D-glutamyl-meso-2,6-diaminopimeloyl-D-alanyl-D-alanine; Undecaprenyl-diphospho-N-acetylmuramoyl-(N-acetylglucosamine)-L-alanyl-D-isoglutaminyl-L-lysyl-(glycyl)-D-alanyl-D-alanine; Undecaprenyl-diphospho-N-acetylmuramoyl-(N-acetylglucosamine)-L-alanyl-D-isoglutaminyl-L-lysyl-(glycyl)3-D-alanyl-D-alanine; Undecaprenyl-diphospho-N-acetylmuramoyl-(N-acetylglucosamine)-L-alanyl-gamma-D-glutamyl-L-lysyl-(L-alanyl-L-alanyl)-D-alanyl-D-alanine; Undecaprenyl-diphospho-N-acetylmuramoyl-(N-acetylglucosamine)-L-alanyl-gamma-D-glutamyl-L-lysyl-(L-alanyl)-D-alanyl-D-alanine; di-trans,poly-cis-Undecaprenyl phosphate; di-trans,poly-cis-Undecaprenol; UDP-N-acetyl-alpha-D-muramoyl-L-alanyl-L-glutamate

[Related pathways]
  D-Amino acid metabolism; Amino sugar and nucleotide sugar metabolism; Terpenoid backbone biosynthesis
